Selenocysteinyl-tRNA(Sec) biosynthesis in Streptococcus pantholopis

Class: Aminoacyl-tRNA biosynthesis. Proteins placed by automatic annotation (unreviewed entries).

Sub-pathway: L-seryl-tRNA(Sec) from L-serine and tRNA(Sec)
Step 1 of 1: serine--tRNA ligase (EC 6.1.1.11). Genes: serS (A0O21_07430, A0A172Q8V8)
  tRNA(Ser) + L-serine + ATP = L-seryl-tRNA(Ser) + AMP + diphosphate + H(+) [RHEA:12292]
  tRNA(Sec) + L-serine + ATP = L-seryl-tRNA(Sec) + AMP + diphosphate + H(+) [RHEA:42580]
